DUMP biosynthesis in Rheinheimera lutimaris

Class: Pyrimidine metabolism. Proteins placed by automatic annotation (unreviewed entries).

Sub-pathway: dUMP from dCTP (dUTP route)
Step 1 of 2: dCTP deaminase (EC 3.5.4.13). Genes: dcd (HRH59_10635, A0A7Y5ARK1)
  dCTP + H2O + H(+) = dUTP + NH4(+) [RHEA:22680]
Step 2 of 2: dUTP diphosphatase (EC 3.6.1.23). Genes: dut (HRH59_13645, A0A7Y5EJA9)
  dUTP + H2O = dUMP + diphosphate + H(+) [RHEA:10248]
